Hexose metabolism in Sphingobium cupriresistens LL01

Class: Carbohydrate metabolism. Proteins placed by automatic annotation (unreviewed entries).

Member: aldose 1-epimerase (EC 5.1.3.3). Genes: V473_14970 (A0A0J8AIH5)
  alpha-D-glucose = beta-D-glucose [RHEA:10264]
